Organism: Olea europaea
Source: MapMan bin assignment (PLAZA 5.0)

Genes assigned to this bin (1):
- Oeu004804.1

MapMan bin: DNA damage response > homologous recombination repair (HR) > BRCC DNA-damage response complex > component RAD51
Identifier: 14.3.2.4
Parent bin: DNA damage response > homologous recombination repair (HR) > BRCC DNA-damage response complex
